NAD(+) biosynthesis in Thermochromatium tepidum ATCC 43061

Class: Cofactor biosynthesis. Proteins placed by automatic annotation (unreviewed entries).

Sub-pathway: iminoaspartate from L-aspartate (oxidase route)
Step 1 of 1: L-aspartate oxidase (EC 1.4.3.16). Genes: nadB (E6P07_00750, A0A6I6E9P0)
  L-aspartate + O2 = iminosuccinate + H2O2 [RHEA:25876]

Sub-pathway: nicotinate D-ribonucleotide from quinolinate
Step 1 of 1: nicotinate-nucleotide diphosphorylase (carboxylating) (EC 2.4.2.19). Genes: E6P07_01595 (A0A6I6E5Q1)
  nicotinate beta-D-ribonucleotide + CO2 + diphosphate = quinolinate + 5-phospho-alpha-D-ribose 1-diphosphate + 2 H(+) [RHEA:12733]

Sub-pathway: deamido-NAD(+) from nicotinate D-ribonucleotide
Step 1 of 1: nicotinate-nucleotide adenylyltransferase (EC 2.7.7.18). Genes: nadD (E6P07_00870, A0A6I6DVY9)
  nicotinate beta-D-ribonucleotide + ATP + H(+) = deamido-NAD(+) + diphosphate [RHEA:22860]

Sub-pathway: NAD(+) from deamido-NAD(+) (L-Gln route)
Step 1 of 1: NAD(+) synthase (glutamine-hydrolyzing) (EC 6.3.5.1). Genes: nadE (E6P07_11610, A0A6I6EA35)
  deamido-NAD(+) + L-glutamine + ATP + H2O = L-glutamate + AMP + diphosphate + NAD(+) + H(+) [RHEA:24384]

Not placed at a step:
Other members. Genes: nadA (E6P07_00240, A0A6I6EDQ9)
